# Carbon fixation pathways in prokaryotes - Palaeococcus pacificus
KEGG pathway ppac00720
Organism: Palaeococcus pacificus (Prokaryotes > Archaea > Methanobacteriota > Palaeococcus)
Genes are placed on KEGG's reference pathway by orthology. The organism may not use every step.
Class: Metabolism > Energy metabolism

Carbon fixation is an important pathway for autotrophs living in various environments. Plants and cyanobacteria fix CO2 as organic compounds using solar energy mainly by the reductive pentose phosphate cycle (also called Calvin cycle, Calvin-Benson cycle, or Calvin-Benson-Bassham cycle). There are, at least, five additional carbon fixation pathways known to exist in autotrophic bacteria and archaea, which differ in reducing compounds, energy source, and oxygen sensitivity of enzymes. (i) The reductive citric acid cycle (Arnon-Buchanan cycle) is found in microaerophiles and anaerobes, such as green sulfur bacteria. In one complete turn of this cycle, four molecules of CO2 are fixed by the enzymes that are sensitive to oxygen, resulting in the production of one molecule of oxaloacetate, which is itself an intermediate of the cycle. (ii) The reductive acetyl-CoA pathway (Wood-Ljungdahl pathway) is found in strictly anaerobic bacteria and archaea (Proteobacteria, Planctomycetes, Spirochaetes, and Euryarchaeota), some of which are methane-forming. A bifunctional enzyme, carbon monoxide dehydrogenase/acetyl-CoA synthase, catalyzes the reactions from CO2 to CO and from CO2 to a methyl group, and then to generate acetyl-CoA. (iii) The 3-hydroxypropionate bicycle is found in some green non-sulphur bacteria of the family Chloroflexaceae. In one complete turn of this bicycle, three molecules of bicarbonate are converted into one molecule of pyruvate. In addition, this bicycle provides the secondary benefit of useful intermediates for biosynthesis: acetyl-CoA, glyoxylate, and succinyl-CoA. (iv) The hydroxypropionate-hydroxybutyrate cycle is found in aerobic Crenarchaeota, Acidianus, Metallosphaera, and Sulfolobales. Some of the intermediates and the carboxylation reactions are the same as in the 3-hydroxypropionate bicycle. One complete turn of this cycle generates two molecules of acetyl-CoA, one of which is reutilized in the the cycle and the other is removed for cell material biosynthesis. (v) The dicarboxylate-hydroxybutyrate cycle was named after its intermediates: succinate (a kind of dicarboxylate) and hydroxybutyrate. This cycle has been found only in Ignicoccus hospitals, a strictly anaerobic hyperthermophilic archaea. Recent genome study suggests that this cycle may exist in Desulfurococcales (to which Ignicoccus belongs) and Thermoproteales (a taxon close to the origin of archaea). The first half of the cycle, from acetyl-CoA to succinate-CoA, corresponds to the reductive citric acid cycle and the latter half of the cycle, from succinate-CoA to two molecules of acetyl-CoA, corresponds to the hydroxypropionate-hydroxybutyrate cycle.

## Reactions
(S)-Methylmalonyl-CoA => (R)-Methylmalonyl-CoA. (R)-Methylmalonyl-CoA <=> (S)-Methylmalonyl-CoA (R02765, EC 5.1.99.1). Catalysed by methylmalonyl-CoA/ethylmalonyl-CoA epimerase: PAP_04845.
(R)-Methylmalonyl-CoA <=> Succinyl-CoA (R00833, EC 5.4.99.2). Catalysed by methylmalonyl-CoA mutase, N-terminal domain: PAP_06105; methylmalonyl-CoA mutase, C-terminal domain: PAP_04855.
Fumarate <=> (S)-Malate. (S)-Malate <=> Fumarate + H2O (R01082, EC 4.2.1.2). Catalysed by fumarate hydratase subunit alpha: PAP_05865; fumarate hydratase subunit beta: PAP_05860.
Acetoacetyl-CoA => Acetyl-CoA. 2 Acetyl-CoA <=> CoA + Acetoacetyl-CoA (R00238, EC 2.3.1.9). Catalysed by acetyl-CoA C-acetyltransferase: PAP_04775.
Acetyl-CoA => Pyruvate. 2 Reduced ferredoxin + Acetyl-CoA + CO2 + 2 H+ <=> 2 Oxidized ferredoxin + Pyruvate + CoA (R01196, EC 1.2.7.1, 1.2.7.11). Catalysed by pyruvate ferredoxin oxidoreductase alpha subunit: porA (PAP_04325); pyruvate ferredoxin oxidoreductase beta subunit: PAP_04330; pyruvate ferredoxin oxidoreductase delta subunit: porD (PAP_04320); 2-oxoglutarate/2-oxoacid ferredoxin oxidoreductase subunit alpha: PAP_03305, PAP_05650, PAP_05665; 2-oxoglutarate/2-oxoacid ferredoxin oxidoreductase subunit beta: PAP_03310, PAP_05655, PAP_05670; 2-oxoisovalerate/pyruvate ferredoxin oxidoreductase gamma subunit: PAP_04300.
Pyruvate => Phosphoenolpyruvate. ATP + Pyruvate + H2O <=> AMP + Phosphoenolpyruvate + Orthophosphate (R00199, EC 2.7.9.2). Catalysed by pyruvate, water dikinase: PAP_01340.
Phosphoenolpyruvate => Oxaloacetate. Orthophosphate + Oxaloacetate <=> H2O + Phosphoenolpyruvate + CO2 (R00345, EC 4.1.1.31). Catalysed by phosphoenolpyruvate carboxylase: PAP_00835.
Pyruvate => Oxaloacetate. ATP + Pyruvate + HCO3- <=> ADP + Orthophosphate + Oxaloacetate (R00344, EC 6.4.1.1). Catalysed by pyruvate carboxylase subunit B: PAP_03770.
Succinyl-CoA => 2-Oxoglutarate. 2 Reduced ferredoxin + Succinyl-CoA + CO2 + 2 H+ <=> 2 Oxidized ferredoxin + 2-Oxoglutarate + CoA (R01197, EC 1.2.7.11, 1.2.7.3). Catalysed by 2-oxoglutarate/2-oxoacid ferredoxin oxidoreductase subunit alpha: PAP_03305, PAP_05650, PAP_05665; 2-oxoglutarate/2-oxoacid ferredoxin oxidoreductase subunit beta: PAP_03310, PAP_05655, PAP_05670; 2-oxoglutarate ferredoxin oxidoreductase subunit delta: PAP_05645; 2-oxoglutarate ferredoxin oxidoreductase subunit gamma: PAP_05660, PAP_05675.
Fumarate <=> Succinate. Fumarate + Coenzyme M + Coenzyme B <=> Succinate + Coenzyme M 7-mercaptoheptanoylthreonine-phosphate heterodisulfide (R10660, EC 1.3.4.1). Catalysed by fumarate reductase (CoM/CoB) subunit B: PAP_08545.
